Heme O biosynthesis in Natrinema versiforme JCM 10478

Class: Porphyrin-containing compound metabolism. Proteins placed by automatic annotation (unreviewed entries).

Sub-pathway: heme O from protoheme
Step 1 of 1: heme o synthase (EC 2.5.1.141). Genes: ctaB (C489_02721, L9Y852)
  heme b + (2E,6E)-farnesyl diphosphate + H2O = Fe(II)-heme o + diphosphate [RHEA:28070]
